LPS core biosynthesis in Runella defluvii

Class: Bacterial outer membrane biogenesis. Proteins placed by automatic annotation (unreviewed entries).

Member: lipid IVA 3-deoxy-D-manno-octulosonic acid transferase (EC 2.4.99.12). Genes: FHS57_002097 (A0A7W5ZLT5)
  lipid IVA (E. coli) + CMP-3-deoxy-beta-D-manno-octulosonate = alpha-Kdo-(2->6)-lipid IVA (E. coli) + CMP + H(+) [RHEA:28066]
